RNA processing > organelle machinery > ribonuclease activities > exo-/endoribonuclease (RNase J)
Carica papaya, MapMan bin assignment (PLAZA 5.0)

Identifier: 16.11.1.4
Parent bin: RNA processing > organelle machinery > ribonuclease activities

Genes assigned to this bin (1):
- Cpa.g.sc13.140
